L-phenylalanine degradation in Streptomyces candidus

Class: Amino-acid degradation. Proteins placed by automatic annotation (unreviewed entries).

Sub-pathway: acetoacetate and fumarate from L-phenylalanine
Step 4 of 6: homogentisate 1,2-dioxygenase (EC 1.13.11.5). Genes: hmgA (HNQ79_002968, A0A7X0HHK2)
  homogentisate + O2 = 4-maleylacetoacetate + H(+) [RHEA:15449]

Not placed at a step:
Other members. Genes: HNQ79_001292 (A0A7X0HBX8)
